Organism: Mus musculus (translated from human by orthology)
Evidence: text mining, prediction, high-throughput screens or automatic expansion of pathway diagrams; not curated as such by hand

Text-mined or predicted regulation:
- Pax6 (Paired box protein Pax-6) induces transcription of [this gene product] [ExTRI; PMID 10409504]
- Transcription factors without a cited paper, each regulates transcription of [this gene product]: Bmal1, Elf3, Eomes, Foxa2, Hnf1b, Klf3, Mycn, Onecut1, Pdx1, Rara, Six2, Smad3, Smad4, Tead4, Twist1 [ReMap, DoRothEA confidence D]; Cebpa, Ctcf, Egr1, Esr1, Fos, Prdm14, Runx1, Sox2, Stat1, Tfap2c [PAZAR, DoRothEA confidence D]; Foxa1, Gata2, Gata3 [PAZAR, ReMap, DoRothEA confidence B]; Sox10 [HOCOMOCO, ReMap, DoRothEA confidence C]
- Phosphorylation at Tyr449 by Src [Reactome]
- Phosphorylation at Tyr454 by Src [Reactome]
- Phosphorylation at Tyr649 by Src [Reactome]
- Phosphorylation at Tyr667 by Src [Reactome]

Target: Unc5c
Identifier: O08747
Protein name: Netrin receptor UNC5C